Anaplerotic Reactions in Amycolatopsis rubida DSM 44637
Subsystem of EMBL GEMs Amycolatopsis rubida DSM 44637, a genome-scale metabolic model of Amycolatopsis rubida DSM 44637. It holds 7 reactions and 10 genes.
The model file names no subsystems; reactions are grouped by the subsystem or pathway that their identifiers have in BiGG, VMH, KEGG or MetaCyc, so a group may be only a fragment of its pathway.

1. Isocitrate lyase (ICL), EC 4.1.3.1
   Isocitrate => Glyoxylate + Succinate  (cytosol)
   Genes: WP_067583288.1

2. Malate synthase (MALS), EC 2.3.3.9
   Acetyl-CoA + Glyoxylate + H2O => CoA + H+ + L-Malate  (cytosol)
   Genes: WP_067583285.1 or WP_093577199.1

3. Malic enzyme (NAD) (ME1), EC 1.1.1.39
   L-Malate + NAD+ => CO2 + NADH + Pyruvate  (cytosol)
   Genes: WP_067576074.1 or WP_093573799.1

4. Malic enzyme (NADP) (ME2), EC 1.1.1.40
   L-Malate + NADP+ => CO2 + NADPH + Pyruvate  (cytosol)
   Genes: WP_067576074.1 or WP_067594779.1

5. Inorganic diphosphatase (PPA), EC 3.6.1.1
   H2O + Diphosphate => H+ + 2 Phosphate  (cytosol)
   Genes: WP_067575608.1 or WP_067575638.1 or WP_067576928.1

6. Inorganic triphosphatase (PPA2), EC 3.6.1.25
   H2O + Inorganic triphosphate => H+ + Phosphate + Diphosphate  (cytosol)
   Genes: WP_067575638.1

7. Phosphoenolpyruvate carboxykinase (PPCK), EC 4.1.1.49
   ATP + Oxaloacetate => ADP + CO2 + Phosphoenolpyruvate  (cytosol)
   Genes: WP_067577716.1